Cysteine and methionine metabolism - Marinobacter salinus
KEGG pathway msq00270
Organism: Marinobacter salinus (Prokaryotes > Bacteria > other Gammaproteobacteria > Marinobacter)
The steps and any description are KEGG's general ones. This genome's genes are matched to them by orthology.
Class: Metabolism > Amino acid metabolism

Cysteine and methionine are sulfur-containing amino acids. Cysteine is synthesized from serine through different pathways in different organism groups. In bacteria and plants, cysteine is converted from serine (via acetylserine) by transfer of hydrogen sulfide. In animals, methionine-derived homocysteine is used as sulfur source and its condensation product with serine (cystathionine) is converted to cysteine. Cysteine is metabolized to pyruvate in multiple routes. Methionine is an essential amino acid, which animals cannot synthesize. In bacteria and plants, methionine is synthesized from aspartate. S-Adenosylmethionine (SAM), synthesized from methionine and ATP, is a methyl group donor in many important transfer reactions including DNA methylation for regulation of gene expression. SAM may also be used to regenerate methionine in the methionine salvage pathway.

## Cysteine biosynthesis, serine => cysteine (module M00021, complete in this genome)
Step 1: L-Serine <=> O-Acetyl-L-serine. L-Serine + Acetyl-CoA <=> O-Acetyl-L-serine + CoA (R00586, EC 2.3.1.30). Catalysed by serine O-acetyltransferase: BKP64_06900.
Step 2: O-Acetyl-L-serine + Hydrogen sulfide => L-Cysteine. O-Acetyl-L-serine + Hydrogen sulfide <=> L-Cysteine + Acetate (R00897, EC 2.5.1.47). Catalysed by cysteine synthase: BKP64_16465.

## Methionine salvage pathway (module M00034, partly present)
Step 1: L-Methionine => S-Adenosyl-L-methionine. Orthophosphate + Diphosphate + S-Adenosyl-L-methionine <=> ATP + L-Methionine + H2O (R00177, EC 2.5.1.6). Catalysed by S-adenosylmethionine synthetase: BKP64_00275.
Step 2: S-Adenosyl-L-methionine => S-Adenosylmethioninamine. S-Adenosyl-L-methionine + H+ <=> S-Adenosylmethioninamine + CO2 (R00178, EC 4.1.1.50). Catalysed by S-adenosylmethionine decarboxylase: BKP64_17155.
Step 3: S-Adenosylmethioninamine => 5'-Methylthioadenosine. S-Adenosylmethioninamine + Putrescine <=> 5'-Methylthioadenosine + Spermidine (R01920, EC 2.5.1.16). Catalysed by spermidine synthase: BKP64_13000, BKP64_14665.
Step 4: 5'-Methylthioadenosine => 5-Methylthio-D-ribose. Reaction R01401. No gene is listed for this step.
Step 5: 5-Methylthio-D-ribose => S-Methyl-5-thio-D-ribose 1-phosphate. Reaction R04143. No gene is listed for this step.
Alternative to steps 4-5: 5'-Methylthioadenosine => S-Methyl-5-thio-D-ribose 1-phosphate. 5'-Methylthioadenosine + Orthophosphate <=> Adenine + S-Methyl-5-thio-D-ribose 1-phosphate (R01402, EC 2.4.2.28). Catalysed by purine-nucleoside/S-methyl-5'-thioadenosine phosphorylase / adenosine deaminase: BKP64_11710.
Step 6: S-Methyl-5-thio-D-ribose 1-phosphate <=> S-Methyl-5-thio-D-ribulose 1-phosphate (R04420, EC 5.3.1.23). Catalysed by methylthioribose-1-phosphate isomerase: BKP64_08320.
Step 7: S-Methyl-5-thio-D-ribulose 1-phosphate => 2,3-Diketo-5-methylthiopentyl-1-phosphate. S-Methyl-5-thio-D-ribulose 1-phosphate <=> 2,3-Diketo-5-methylthiopentyl-1-phosphate + H2O (R07392, EC 4.2.1.109). Catalysed by methylthioribulose-1-phosphate dehydratase: BKP64_08160.
Step 8: 2,3-Diketo-5-methylthiopentyl-1-phosphate => 2-Hydroxy-3-keto-5-methylthiopentenyl-1-phosphate. Reaction R07393. No gene is listed for this step.
Step 9: 2-Hydroxy-3-keto-5-methylthiopentenyl-1-phosphate => 1,2-Dihydroxy-5-(methylthio)pent-1-en-3-one. Reaction R07394. No gene is listed for this step.
Alternative to steps 8-9: 2,3-Diketo-5-methylthiopentyl-1-phosphate => 1,2-Dihydroxy-5-(methylthio)pent-1-en-3-one. 2,3-Diketo-5-methylthiopentyl-1-phosphate + H2O <=> 1,2-Dihydroxy-5-(methylthio)pent-1-en-3-one + Orthophosphate (R07395, EC 3.1.3.77). Catalysed by enolase-phosphatase E1: BKP64_08150.
Step 10: 1,2-Dihydroxy-5-(methylthio)pent-1-en-3-one => 4-Methylthio-2-oxobutanoic acid. 1,2-Dihydroxy-5-(methylthio)pent-1-en-3-one + Oxygen <=> 4-Methylthio-2-oxobutanoic acid + Formate (R07364, EC 1.13.11.54). Catalysed by 1,2-dihydroxy-3-keto-5-methylthiopentene dioxygenase: BKP64_08155.
Step 11: 4-Methylthio-2-oxobutanoic acid => L-Methionine. Reaction R07396 or R12507. No gene is listed for this step.

## Methionine biosynthesis, aspartate => homoserine => methionine (module M00017, partly present)
Step 1: L-Aspartate => 4-Phospho-L-aspartate. ATP + L-Aspartate <=> ADP + 4-Phospho-L-aspartate (R00480, EC 2.7.2.4). Catalysed by aspartate kinase: BKP64_14575, BKP64_07860.
Step 2: 4-Phospho-L-aspartate => L-Aspartate 4-semialdehyde. L-Aspartate 4-semialdehyde + Orthophosphate + NADP+ <=> 4-Phospho-L-aspartate + NADPH + H+ (R02291, EC 1.2.1.11). Catalysed by aspartate-semialdehyde dehydrogenase: BKP64_04985.
Step 3: L-Aspartate 4-semialdehyde <=> L-Homoserine. L-Homoserine + NAD+ <=> L-Aspartate 4-semialdehyde + NADH + H+ (R01773, EC 1.1.1.3). Catalysed by homoserine dehydrogenase: BKP64_10380. Alternatively: L-Homoserine + NADP+ <=> L-Aspartate 4-semialdehyde + NADPH + H+ (R01775, EC 1.1.1.3). Catalysed by homoserine dehydrogenase: BKP64_10380.
Step 4: L-Homoserine <=> O-Succinyl-L-homoserine. Succinyl-CoA + L-Homoserine <=> CoA + O-Succinyl-L-homoserine (R01777, EC 2.3.1.46). Catalysed by homoserine O-acetyltransferase/O-succinyltransferase: BKP64_12945, BKP64_17880.
Step 5: O-Succinyl-L-homoserine => L-Cystathionine. Reaction R03260. No gene is listed for this step.
Step 6: From the product of step 3: L-Homoserine => O-Phospho-L-homoserine. Reaction R01771. No gene is listed for this step.
Step 7: O-Phospho-L-homoserine => L-Cystathionine. Reaction R13363. No gene is listed for this step.
Step 8: L-Cystathionine => L-Homocysteine. L-Cystathionine + H2O <=> L-Homocysteine + Ammonia + Pyruvate (R01286, EC 4.4.1.13). Catalysed by cysteine-S-conjugate beta-lyase: BKP64_16050.
Step 9: L-Homocysteine => L-Methionine. 5-Methyltetrahydrofolate + L-Homocysteine <=> Tetrahydrofolate + L-Methionine (R00946, EC 2.1.1.13). Catalysed by 5-methyltetrahydrofolate--homocysteine methyltransferase: BKP64_05175. Alternatively: 5-Methyltetrahydropteroyltri-L-glutamate + L-Homocysteine <=> Tetrahydropteroyltri-L-glutamate + L-Methionine (R04405, EC 2.1.1.14). Catalysed by 5-methyltetrahydropteroyltriglutamate--homocysteine methyltransferase: BKP64_12050.

## Methionine degradation (module M00035, partly present)
Step 1: L-Methionine => S-Adenosyl-L-methionine. Reaction R00177 (BKP64_00275), as in step 1 of module M00034.
Step 2: S-Adenosyl-L-methionine => S-Adenosyl-L-homocysteine. S-Adenosyl-L-methionine + DNA cytosine <=> S-Adenosyl-L-homocysteine + 5-Methylcytosine in DNA (R04858, EC 2.1.1.37). Catalysed by DNA (cytosine-5)-methyltransferase 1: BKP64_06355.
Step 3: S-Adenosyl-L-homocysteine => L-Homocysteine. S-Adenosyl-L-homocysteine + H2O <=> Adenosine + L-Homocysteine (R00192, EC 3.13.2.1). Catalysed by adenosylhomocysteinase: BKP64_00270.
Step 4: L-Serine + L-Homocysteine => L-Cystathionine. Reaction R01290. No gene is listed for this step.

## Further reactions
Methanethiol => L-Methionine. O-Acetyl-L-homoserine + Methanethiol <=> L-Methionine + Acetate (R00651, EC 2.5.1.49). Catalysed by O-acetylhomoserine (thiol)-lyase: BKP64_11130.
5'-Methylthioadenosine => 5'-S-Methyl-5'-thioinosine. 5'-Methylthioadenosine + H2O <=> 5'-S-Methyl-5'-thioinosine + Ammonia (R09660, EC 3.5.4.31). Catalysed by 5-methylthioadenosine/S-adenosylhomocysteine deaminase: BKP64_08325.
5'-S-Methyl-5'-thioinosine => S-Methyl-5-thio-D-ribose 1-phosphate. 5'-S-Methyl-5'-thioinosine + Orthophosphate <=> Hypoxanthine + S-Methyl-5-thio-D-ribose 1-phosphate (R09668, EC 2.4.2.44). Catalysed by 5'-methylthioinosine phosphorylase: BKP64_03130.
1,2-Dihydroxy-5-(methylthio)pent-1-en-3-one => 3-(Methylthio)propanoate. 1,2-Dihydroxy-5-(methylthio)pent-1-en-3-one + Oxygen <=> 3-(Methylthio)propanoate + Formate + CO (R07363, EC 1.13.11.53). Catalysed by 1,2-dihydroxy-3-keto-5-methylthiopentene dioxygenase: BKP64_08155.
S-Inosyl-L-homocysteine => S-Adenosyl-L-homocysteine. S-Adenosyl-L-homocysteine + H2O <=> S-Inosyl-L-homocysteine + Ammonia (R00193, EC 3.5.4.28). Catalysed by 5-methylthioadenosine/S-adenosylhomocysteine deaminase: BKP64_08325.
L-Homoserine => O-Acetyl-L-homoserine. Acetyl-CoA + L-Homoserine <=> CoA + O-Acetyl-L-homoserine (R01776, EC 2.3.1.31). Catalysed by homoserine O-acetyltransferase/O-succinyltransferase: BKP64_12945, BKP64_17880.
O-Acetyl-L-homoserine => L-Homocysteine. O-Acetyl-L-homoserine + Hydrogen sulfide <=> L-Homocysteine + Acetate (R01287, EC 2.5.1.49). Catalysed by O-acetylhomoserine (thiol)-lyase: BKP64_11130.
O-Acetyl-L-homoserine => L-Homocysteine. O-Acetyl-L-homoserine + Thiosulfate + Thioredoxin + H+ <=> L-Homocysteine + Sulfite + Thioredoxin disulfide + Acetate (R02026). Catalysed by O-acetylhomoserine (thiol)-lyase: BKP64_11130.
2-Oxobutanoate <=> (S)-2-Aminobutanoate. (S)-2-Aminobutanoate + 2-Oxoglutarate <=> 2-Oxobutanoate + L-Glutamate (R10991, EC 2.6.1.42). Catalysed by branched-chain amino acid aminotransferase: BKP64_12155.
(S)-2-Aminobutanoate => gamma-L-Glutamyl-L-2-aminobutyrate. ATP + L-Glutamate + (S)-2-Aminobutanoate <=> ADP + Orthophosphate + gamma-L-Glutamyl-L-2-aminobutyrate (R10993, EC 6.3.2.2). Catalysed by glutamate---cysteine ligase: BKP64_13260.
gamma-L-Glutamyl-L-2-aminobutyrate => Ophthalmate. ATP + gamma-L-Glutamyl-L-2-aminobutyrate + Glycine <=> ADP + Orthophosphate + Ophthalmate (R10994, EC 6.3.2.3). Catalysed by glutathione synthase: BKP64_16260.
O-Succinyl-L-homoserine => L-Homocysteine. O-Succinyl-L-homoserine + Hydrogen sulfide <=> L-Homocysteine + Succinate (R01288, EC 2.5.1.-). Catalysed by O-succinylhomoserine sulfhydrylase: BKP64_05040.
L-Cysteine <=> Pyruvate. L-Cysteine + H2O <=> Hydrogen sulfide + Pyruvate + Ammonia (R00782, EC 4.4.1.13). Catalysed by cysteine-S-conjugate beta-lyase: BKP64_16050.
3-Sulfino-L-alanine => 3-Sulfinylpyruvate. 3-Sulfino-L-alanine + 2-Oxoglutarate <=> 3-Sulfinylpyruvate + L-Glutamate (R02619, EC 2.6.1.1). Catalysed by aspartate aminotransferase: BKP64_07390, BKP64_17345; aspartate aminotransferase: BKP64_09835.
Mercaptopyruvate => 3-Mercaptolactate. 3-Mercaptolactate + NAD+ <=> Mercaptopyruvate + NADH + H+ (R03104, EC 1.1.1.27). Catalysed by L-lactate dehydrogenase: BKP64_01100.
Mercaptopyruvate => Pyruvate. Mercaptopyruvate + Thioredoxin <=> Hydrogen sulfide + Pyruvate + Thioredoxin disulfide (R03105, EC 2.8.1.2). Catalysed by thiosulfate/3-mercaptopyruvate sulfurtransferase: BKP64_09415.
L-Cysteine <=> Mercaptopyruvate. L-Cysteine + 2-Oxoglutarate <=> Mercaptopyruvate + Glutamate (R00896, EC 2.6.1.1). Catalysed by aspartate aminotransferase: BKP64_07390, BKP64_17345; aspartate aminotransferase: BKP64_09835.
L-Cysteate <=> 3-Sulfopyruvate. L-Cysteate + 2-Oxoglutarate <=> 3-Sulfopyruvate + L-Glutamate (R02433, EC 2.6.1.1). Catalysed by aspartate aminotransferase: BKP64_07390, BKP64_17345; aspartate aminotransferase: BKP64_09835.
L-Cysteine <=> D-Cysteine (R00903, EC 5.1.1.10). Catalysed by amino-acid racemase: BKP64_07240.
L-Cystine => Thiocysteine. L-Cystine + H2O <=> Pyruvate + Ammonia + Thiocysteine (R02408, EC 4.4.1.13). Catalysed by cysteine-S-conjugate beta-lyase: BKP64_16050.
O-Phospho-L-serine <=> 3-Phosphonooxypyruvate. O-Phospho-L-serine + 2-Oxoglutarate <=> 3-Phosphonooxypyruvate + L-Glutamate (R04173, EC 2.6.1.52). Catalysed by phosphoserine aminotransferase: BKP64_07445.
3-Phosphonooxypyruvate <=> 3-Phospho-D-glycerate. 3-Phospho-D-glycerate + NAD+ <=> 3-Phosphonooxypyruvate + NADH + H+ (R01513, EC 1.1.1.95). Catalysed by D-3-phosphoglycerate dehydrogenase / 2-oxoglutarate reductase: BKP64_01685.
O-Phospho-L-serine => L-Cysteine. O-Phospho-L-serine + Hydrogen sulfide <=> L-Cysteine + Orthophosphate (R07274, EC 2.5.1.47). Catalysed by cysteine synthase: BKP64_16465.
O-Acetyl-L-serine => S-Sulfo-L-cysteine. O-Acetyl-L-serine + Thiosulfate <=> S-Sulfo-L-cysteine + Acetate (R03132, EC 2.5.1.144). Catalysed by S-sulfo-L-cysteine synthase (O-acetyl-L-serine-dependent): BKP64_10255.

## Modules complete in this genome
Cysteine biosynthesis, serine => cysteine (M00021)
